Organism: Sorghum bicolor
Source: SorghumCyc 1.0.1 (computationally predicted pathway/genome database)

Steps:
1. acetoacetate + H+ => acetone + CO2 (EC 4.1.1.4)
   no enzyme is linked to this step in the database
2. acetone + NADPH + O2 => acetol + NADP+ + H2O (EC 1.14.14.1)
   enzyme: unnamed (annotated "diterpene phytoalexin biosynthetic process"), encoded by Sb02g005500.1 (SB02G005500.1), Sb02g005510.1 (SB02G005510.1), Sb02g007540.1 (SB02G007540.1), Sb02g009400.1 (SB02G009400.1), Sb02g009410.1 (SB02G009410.1), Sb01g001160.1 (SB01G001160.1), Sb01g001180.1 (SB01G001180.1), Sb01g001780.1 (SB01G001780.1), Sb01g001820.1 (SB01G001820.1), Sb01g011300.1 (SB01G011300.1), Sb01g015080.1 (SB01G015080.1), Sb01g015290.1 (SB01G015290.1), Sb01g015300.1 (SB01G015300.1), Sb01g015330.1 (SB01G015330.1), Sb01g015340.1 (SB01G015340.1), Sb01g015350.1 (SB01G015350.1), Sb01g015360.1 (SB01G015360.1), Sb01g020100.1 (SB01G020100.1), Sb01g020110.1 (SB01G020110.1), Sb01g020810.1 (SB01G020810.1), Sb10g009350.1 (SB10G009350.1), Sb10g025100.1 (SB10G025100.1), Sb10g025110.1 (SB10G025110.1), Sb10g025130.1 (SB10G025130.1), Sb10g025160.1 (SB10G025160.1), Sb08g003380.1 (SB08G003380.1), Sb08g003390.1 (SB08G003390.1), Sb08g003400.1 (SB08G003400.1), Sb08g004930.1 (SB08G004930.1), Sb08g016070.1 (SB08G016070.1), Sb08g016110.1 (SB08G016110.1), Sb08g016196.1 (SB08G016196.1), Sb08g016200.1 (SB08G016200.1), Sb01g031610.1 (SB01G031610.1), Sb06g001030.1 (SB06G001030.1), Sb01g032600.1 (SB01G032600.1), Sb06g020210.1 (SB06G020210.1), Sb06g020220.1 (SB06G020220.1), Sb06g020240.1 (SB06G020240.1), Sb06g020253.1 (SB06G020253.1), Sb05g005480.1 (SB05G005480.1), Sb01g034650.1 (SB01G034650.1), Sb05g022050.1 (SB05G022050.1), Sb05g022730.1 (SB05G022730.1), Sb05g026395.1 (SB05G026395.1), Sb05g026850.1 (SB05G026850.1), Sb05g027640.1 (SB05G027640.1), Sb04g005740.1 (SB04G005740.1), Sb04g005760.1 (SB04G005760.1), Sb04g005770.1 (SB04G005770.1), Sb04g005780.1 (SB04G005780.1), Sb04g005850.1 (SB04G005850.1), Sb04g016970.1 (SB04G016970.1), Sb03g001010.1 (SB03G001010.1), Sb03g001030.1 (SB03G001030.1), Sb03g001040.1 (SB03G001040.1), Sb03g001050.1 (SB03G001050.1), Sb03g001060.1 (SB03G001060.1), Sb03g001070.1 (SB03G001070.1), Sb03g001080.1 (SB03G001080.1)
3. acetol + NADP+ => methylglyoxal + NADPH (EC 1.1.1.21)
   no enzyme is linked to this step in the database
4. NADP+ + iso-propanol => NADPH + acetone (EC 1.1.1.80)
   no enzyme is linked to this step in the database

Genes (60): Sb02g005500.1, Sb02g005510.1, Sb02g007540.1, Sb02g009400.1, Sb02g009410.1, Sb01g001160.1, Sb01g001180.1, Sb01g001780.1, Sb01g001820.1, Sb01g011300.1, Sb01g015080.1, Sb01g015290.1, Sb01g015300.1, Sb01g015330.1, Sb01g015340.1, Sb01g015350.1, Sb01g015360.1, Sb01g020100.1, Sb01g020110.1, Sb01g020810.1, Sb10g009350.1, Sb10g025100.1, Sb10g025110.1, Sb10g025130.1, Sb10g025160.1, Sb08g003380.1, Sb08g003390.1, Sb08g003400.1, Sb08g004930.1, Sb08g016070.1, Sb08g016110.1, Sb08g016196.1, Sb08g016200.1, Sb01g031610.1, Sb06g001030.1, Sb01g032600.1, Sb06g020210.1, Sb06g020220.1, Sb06g020240.1, Sb06g020253.1, Sb05g005480.1, Sb01g034650.1, Sb05g022050.1, Sb05g022730.1, Sb05g026395.1, Sb05g026850.1, Sb05g027640.1, Sb04g005740.1, Sb04g005760.1, Sb04g005770.1, Sb04g005780.1, Sb04g005850.1, Sb04g016970.1, Sb03g001010.1, Sb03g001030.1, Sb03g001040.1, Sb03g001050.1, Sb03g001060.1, Sb03g001070.1, Sb03g001080.1

The pathway described above is: acetone degradation (to methylglyoxal)

Identifier: PWY-5451
Pathway class: Fatty Acid and Lipids Degradation
Linked pathways: acetoacetate -> mevalonate degradation; methylglyoxal -> methylglyoxal catabolism
Expected taxonomic range: Mammalia
Evidence: computational
